Hopanoid biosynthesis in Paenibacillus durus

Class: Secondary metabolite biosynthesis. Proteins placed by automatic annotation (unreviewed entries).

Other members. Genes: PDUR_09960 (A0A089HNA9)
